One subsystem of Path2Models BMID000000142190, a genome-scale metabolic model of Mycosphaerella graminicola (strain CBS 115943 / IPO323): 18 reactions and 19 genes.
The model assigns no subsystems; reactions are grouped by the KEGG pathway of their KEGG reaction, so a group may be only a fragment of its pathway. Arrows are two-way because the pipeline did not curate directions.

1. (S)-3-Hydroxybutanoyl-CoA hydro-lyase, EC 4.2.1.-, 4.2.1.116, 4.2.1.17, 4.2.1.55
   H2O + crotonoyl-CoA(4-) <=> (S)-3-hydroxybutanoyl-CoA(4-)  (intracellular)
   Genes: MYCGRDRAFT_38857

2. (S)-3-Hydroxybutanoyl-CoA:NAD+ oxidoreductase, EC 1.1.1.157, 1.1.1.211, 1.1.1.35
   H(+) + NADH(2-) + acetoacetyl-CoA(4-) <=> (S)-3-hydroxybutanoyl-CoA(4-) + NAD(+)  (intracellular)
   Genes: MYCGRDRAFT_67700

3. N6-(L-1,3-Dicarboxypropyl)-L-lysine:NAD+ oxidoreductase (L-lysine-forming), EC 1.5.1.7
   H2O + L-saccharopine + NAD(+) <=> H(+) + NADH(2-) + 2-oxoglutarate + L-lysinium(1+)  (intracellular)
   Genes: MYCGRDRAFT_60912

4. L-2-aminoadipate:2-oxoglutarate aminotransferase, EC 2.6.1.39
   2-oxoglutarate + L-2-aminoadipate <=> 2-oxoadipate(2-) + L-glutamate  (intracellular)
   Genes: MYCGRDRAFT_100367

5. 2-Oxoadipate:lipoamde 2-oxidoreductase(decarboxylating and acceptor-succinylating), EC 1.2.4.2
   2 H(+) + 2-oxoadipate(2-) + Enzyme N6-(lipoyl)lysine <=> CO(2) + [Dihydrolipoyllysine-residue succinyltransferase] S-glutaryldihydrolipoyllysine  (intracellular)
   Genes: KGD1

6. Glutaryl-CoA:dihydrolipoamide S-succinyltransferase, EC 2.3.1.61
   dihydrolipoylprotein + glutaryl-CoA(5-) <=> CoA + [Dihydrolipoyllysine-residue succinyltransferase] S-glutaryldihydrolipoyllysine  (intracellular)
   Genes: KGD2

7. Glutaryl-CoA:(acceptor) 2,3-oxidoreductase (decarboxylating), EC 1.3.8.6, 1.3.99.7
   CO(2) + crotonoyl-CoA(4-) + a reduced electron-transfer flavoprotein <=> Electron-transferring flavoprotein + glutaryl-CoA(5-)  (intracellular)
   Genes: MYCGRDRAFT_73508

8. N6-(L-1,3-Dicarboxypropyl)-L-lysine:NADP+ oxidoreductase, EC 1.5.1.10, 1.5.1.9
   H2O + L-saccharopine + NADP(+) <=> H(+) + allysine zwitterion + NADPH + L-glutamate  (intracellular)
   Genes: LYS9

9. L-2-Aminoadipate-6-semialdehyde:NAD+ 6-oxidoreductase, EC 1.2.1.-, 1.2.1.31
   H2O + allysine zwitterion + NAD(+) <=> 2 H(+) + NADH(2-) + L-2-aminoadipate  (intracellular)
   Genes: LYS2

10. L-2-Aminoadipate-6-semialdehyde:NADP+ 6-oxidoreductase, EC 1.2.1.31
   H2O + allysine zwitterion + NADP(+) <=> 2 H(+) + L-2-aminoadipate + NADPH  (intracellular)
   Genes: LYS2

11. 4-Trimethylammoniobutanal:NAD+ 1-oxidoreductase, EC 1.2.1.3, 1.2.1.47
   H2O + NAD(+) + 4-trimethylammoniobutanal <=> 2 H(+) + NADH(2-) + 4-(trimethylammonio)butanoate  (intracellular)
   Genes: ALD1

12. N6-(L-1,3-Dicarboxypropyl)-L-lysine:NAD+ oxidoreductase, EC 1.5.1.9
   H2O + L-saccharopine + NAD(+) <=> H(+) + NADH(2-) + allysine zwitterion + L-glutamate  (intracellular)
   Genes: LYS9

13. Butanoyl-CoA:(acceptor) 2,3-oxidoreductase, EC 1.3.1.44, 1.3.8.1, 1.3.99.2
   H(+) + NADH(2-) + crotonoyl-CoA(4-) <=> butanoyl-CoA + NAD(+)  (intracellular)
   Genes: MYCGRDRAFT_50735

14. N6-(L-1,3-Dicarboxypropyl)-L-lysine:NADP+ oxidoreductase (L-lysine-forming), EC 1.5.1.7, 1.5.1.8
   H2O + L-saccharopine + NADP(+) <=> H(+) + 2-oxoglutarate + NADPH + L-lysinium(1+)  (intracellular)
   Genes: MYCGRDRAFT_60912

15. Acetyl-CoA:acetyl-CoA C-acetyltransferase, EC 2.3.1.16, 2.3.1.9
   CoA + acetoacetyl-CoA(4-) <=> 2 acetyl-CoA(4-)  (intracellular)
   Genes: ERG10 or MYCGRDRAFT_65302

16. S-adenosyl-L-methionine:cytochrome-c-L-lysine N6-methyltransferase, EC 2.1.1.43, 2.1.1.59, 2.1.1.60
   S-adenosyl-L-homocysteine + Protein N6,N6,N6-trimethyl-L-lysine <=> S-adenosyl-L-methionine + protein N6,N6-dimethyl-L-lysine  (intracellular)
   Genes: SDG2403 or SDG2411 or SDG2404 or DOT2401 or MYCGRDRAFT_85175 or MYCGRDRAFT_97419

17. S-adenosyl-L-methionine:cytochrome-c-L-lysine N6-methyltransferase, EC 2.1.1.43, 2.1.1.59, 2.1.1.60
   S-adenosyl-L-homocysteine + protein N6,N6-dimethyl-L-lysine <=> S-adenosyl-L-methionine + Protein N6-methyl-L-lysine  (intracellular)
   Genes: SDG2403 or SDG2411 or SDG2404 or DOT2401 or MYCGRDRAFT_85175 or MYCGRDRAFT_97419

18. R03875, EC 2.1.1.43, 2.1.1.59, 2.1.1.60
   H(+) + S-adenosyl-L-homocysteine + Protein N6-methyl-L-lysine <=> S-adenosyl-L-methionine + Protein lysine  (intracellular)
   Genes: SDG2403 or SDG2411 or SDG2404 or DOT2401 or MYCGRDRAFT_85175 or MYCGRDRAFT_97419

Genes: MYCGRDRAFT_38857, ERG10, MYCGRDRAFT_65302, MYCGRDRAFT_60912, LYS9, MYCGRDRAFT_100367, SDG2403, SDG2411, SDG2404, DOT2401, MYCGRDRAFT_85175, MYCGRDRAFT_97419, LYS2, KGD1, MYCGRDRAFT_73508, ALD1, KGD2, MYCGRDRAFT_50735, MYCGRDRAFT_67700

Subsystem: Lysine degradation